LOC105156670 targets
Sesamum indicum, PlantRegMap

Product: two-component response regulator ORR26
Method: promoter scan with the factor's binding motif, no further support

Genes with the motif in their promoter (115):
LOC105174141, LOC105165509, LOC105165125, LOC105166332, LOC105162550, LOC105156627, LOC105174108, LOC105159914, LOC105170544, LOC105168115, LOC105163629, LOC105171737, LOC105164480, LOC105178849, LOC105168156, LOC105176204, LOC105155963, LOC105180253, LOC105158645, LOC105179722, LOC105179951, LOC105170530, LOC105165269, LOC105161368, LOC105173784,
LOC105174655, LOC105167927, LOC105157223, LOC105165902, LOC105166871, LOC105162516, LOC105173544, LOC105178529, LOC105169639, LOC105161913, LOC105160964, LOC105171796, LOC105171276, LOC105168108, LOC105159047, LOC105165460, LOC105162636, LOC105177568, LOC105164661, LOC105161749, LOC105176453, LOC105157850, LOC105159845, LOC105162049, LOC105162037,
LOC105160741, LOC105157924, LOC105174812, LOC105165240, LOC105159851, LOC105161501, LOC105160692, LOC105176602, LOC105158318, LOC105169943, LOC105176828, LOC105160097, LOC105172572, LOC105170655, LOC105167997, LOC105157283, LOC105176577, LOC105158631, LOC105165549, LOC105163926, LOC105175886, LOC105172294, LOC105168787, LOC105177128, LOC105161010,
LOC105165332, LOC105163876, LOC105179689, LOC105173779, LOC105160701, LOC105161350, LOC105177045, LOC105169504, LOC105156325, LOC105161410, LOC105165044, LOC105171950, LOC105165394, LOC105167875, LOC105161243, LOC105157860, LOC105160659, LOC105175376, LOC105171740, LOC105157111, LOC105155729, LOC105156420, LOC105160002, LOC105171463, LOC105168762,
LOC105157340, LOC105162645, LOC105155681, LOC105164477, LOC105168911, LOC105179349, LOC105168333, LOC105168583, LOC105159858, LOC105170960, LOC105171056, LOC105156847, LOC105173988, LOC105158748, TRNAL-UAG
